Organism: Zea mays
Source: MapMan bin assignment (PLAZA 5.0)

Genes assigned to this bin (3):
- LOC103639465 (Arabinanase/levansucrase/invertase)
- LOC100285562 (glycosyl hydrolase, family 43 protein)
- LOC103650927 (Arabinanase/levansucrase/invertase)

MapMan bin: Cell wall organisation > hemicellulose > arabinogalactan > modification > beta-1,3-galactosidase (GH43)
Identifier: 21.2.5.2.1
Parent bin: Cell wall organisation > hemicellulose > arabinogalactan > modification
